# Nicotinate and nicotinamide metabolism - Emergencia sp. JLR.KK010
KEGG pathway emj00760
Organism: Emergencia sp. JLR.KK010 (Prokaryotes > Bacteria > Clostridia > Emergencia)
The steps and any description are KEGG's general ones. This genome's genes are matched to them by orthology.
Only part of this genome's gene assignments is listed here.
Class: Metabolism > Metabolism of cofactors and vitamins

[Reactions]
* Nicotinate D-ribonucleotide <=> Deamino-NAD+. ATP + Nicotinate D-ribonucleotide <=> Diphosphate + Deamino-NAD+ (R03005, EC 2.7.7.18). Catalysed by nicotinate-nucleotide adenylyltransferase: nadD (V1225_09705).
* Deamino-NAD+ => NAD+. ATP + Deamino-NAD+ + Ammonia <=> AMP + Diphosphate + NAD+ (R00189, EC 6.3.1.5). Catalysed by NAD+ synthase: nadE (V1225_11905).
* Nicotinate D-ribonucleotide <=> Nicotinate. Nicotinate D-ribonucleotide + Diphosphate + ADP + Orthophosphate <=> Nicotinate + 5-Phospho-alpha-D-ribose 1-diphosphate + ATP + H2O + H+ (R01724, EC 6.3.4.21). Catalysed by nicotinate phosphoribosyltransferase: V1225_04945.
* Nicotinate D-ribonucleotide => Nicotinate D-ribonucleoside. Nicotinate D-ribonucleotide + H2O <=> Nicotinate D-ribonucleoside + Orthophosphate (R03346, EC 3.1.3.5). Catalysed by 5'/3'-nucleotidase: surE (V1225_03950); 5'-nucleotidase / UDP-sugar diphosphatase: V1225_00255.
* Nicotinate D-ribonucleoside <=> Nicotinate. Nicotinate D-ribonucleoside + Orthophosphate <=> Nicotinate + alpha-D-Ribose 1-phosphate + H+ (R02295, EC 2.4.2.1). Catalysed by purine-nucleoside phosphorylase: deoD (V1225_03045), deoD (V1225_11855).
* Deamino-NAD+ => Nicotinate D-ribonucleotide. Deamino-NAD+ + H2O <=> AMP + Nicotinate D-ribonucleotide (R03004, EC 3.6.1.22, 3.6.1.9). Catalysed by NAD+ diphosphatase: nudC (V1225_07885); nucleoside triphosphate diphosphatase: mazG (V1225_08140).
* NAD+ => Nicotinamide D-ribonucleotide. NAD+ + H2O <=> AMP + Nicotinamide D-ribonucleotide (R00103, EC 3.6.1.22, 3.6.1.9). Catalysed by NAD+ diphosphatase: nudC; nucleoside triphosphate diphosphatase: mazG.
* Nicotinamide D-ribonucleotide <=> NAD+. ATP + Nicotinamide D-ribonucleotide <=> Diphosphate + NAD+ (R00137, EC 2.7.7.18). Catalysed by nicotinate-nucleotide adenylyltransferase: nadD.
* Nicotinamide D-ribonucleotide => Nicotinamide-beta-riboside. Nicotinamide D-ribonucleotide + H2O <=> Nicotinamide-beta-riboside + Orthophosphate (R02323, EC 3.1.3.5). Catalysed by 5'/3'-nucleotidase: surE; 5'-nucleotidase / UDP-sugar diphosphatase: V1225_00255.
* Nicotinamide-beta-riboside <=> Nicotinamide. Nicotinamide-beta-riboside + Orthophosphate <=> Nicotinamide + alpha-D-Ribose 1-phosphate (R02294, EC 2.4.2.1). Catalysed by purine-nucleoside phosphorylase: deoD.
